Organism: Helianthus annuus
Source: MapMan bin assignment (PLAZA 5.0)

Genes assigned to this bin (4):
HanXRQChr13g0414631, HanXRQChr14g0441831, HanXRQChr16g0531631, HanXRQChr17g0553951

MapMan bin: External stimuli response > toxic compounds > arsenic > arsenate reductase (HAC)
Identifier: 26.7.2.2
Parent bin: External stimuli response > toxic compounds > arsenic
